Organism: Shewanella bicestrii. Proteins placed by automatic annotation (unreviewed entries).

Sub-pathway: S-methyl-5-thio-alpha-D-ribose 1-phosphate from S-methyl-5'-thioadenosine (hydrolase route)
Step 1 of 2: adenosylhomocysteine nucleosidase (EC 3.2.2.9); methylthioadenosine nucleosidase (EC 3.2.2.16). Genes: mtnN (CF168_05590, A0A220UKF5)
  S-methyl-5'-thioadenosine + H2O = 5-(methylsulfanyl)-D-ribose + adenine [RHEA:13617]
  5'-deoxyadenosine + H2O = 5-deoxy-D-ribose + adenine [RHEA:29859]
  S-adenosyl-L-homocysteine + H2O = S-(5-deoxy-D-ribos-5-yl)-L-homocysteine + adenine [RHEA:17805]

Sub-pathway: L-methionine from S-methyl-5-thio-alpha-D-ribose 1-phosphate
Step 3 of 6: acireductone synthase (EC 3.1.3.77). Genes: mtnC (CF168_00480, A0A220UTA0)
  5-methylsulfanyl-2,3-dioxopentyl phosphate + H2O = 1,2-dihydroxy-5-(methylsulfanyl)pent-1-en-3-one + phosphate [RHEA:21700]

Pathway: L-methionine biosynthesis via salvage pathway (amino-acid biosynthesis) in Shewanella bicestrii.
